Organism: Ictidomys tridecemlineatus
Source: Rat Genome Database Pathway Ontology annotations
Evidence codes: ISO sequence orthology

Genes annotated directly: ISO from SMPDB (4):
Agt, Agtr1, Ren, LOC101968921

Pathway: ramipril pharmacodynamics pathway
The pathway of ramipril-target interaction and of the biochemical or physiological responses to drug. The drug is an ACE inhibitor used for the treatment of hypertension and also for other cardiovascular and kidney diseases. Genetic variations can cause differences in the response of the organism to the drug.
Identifier: PW:0001712
Parent terms: is a ACE inhibitor pharmacodynamics pathway; is a ramipril drug pathway
